Organism: Thermocrinis albus DSM 14484. Proteins placed by automatic annotation (unreviewed entries).

Member: UDP-N-acetylglucosamine diphosphorylase (EC 2.7.7.23); glucosamine-1-phosphate N-acetyltransferase (EC 2.3.1.157). Genes: glmU (Thal_1383, D3SMN4)
  N-acetyl-alpha-D-glucosamine 1-phosphate + UTP + H(+) = UDP-N-acetyl-alpha-D-glucosamine + diphosphate [RHEA:13509]
  alpha-D-glucosamine 1-phosphate + acetyl-CoA = N-acetyl-alpha-D-glucosamine 1-phosphate + CoA + H(+) [RHEA:13725]
Member: UDP-3-O-(3-hydroxymyristoyl)glucosamine N-acyltransferase (EC 2.3.1.191). Genes: lpxD (Thal_0577, D3SPX4)
  a UDP-3-O-[(3R)-3-hydroxyacyl]-alpha-D-glucosamine + a (3R)-hydroxyacyl-[ACP] = a UDP-2-N,3-O-bis[(3R)-3-hydroxyacyl]-alpha-D-glucosamine + holo-[ACP] + H(+) [RHEA:53836]

Pathway: LPS lipid A biosynthesis (bacterial outer membrane biogenesis) in Thermocrinis albus DSM 14484.
